Organism: Musa acuminata
Source: MapMan bin assignment (PLAZA 5.0)

Genes assigned to this bin (2):
- Ma03_g13150
- Ma07_g12010

MapMan bin: Protein biosynthesis > aminoacyl-tRNA synthetase activities > alanine-tRNA ligase
Identifier: 17.2.1
Parent bin: Protein biosynthesis > aminoacyl-tRNA synthetase activities
